A KEGG organism pathway
Organism: Thiomicrolovo zhangzhouensis (Prokaryotes > Bacteria > Campylobacterota > Thiomicrolovo)
Derived from the reference map by orthology, which does not show that the pathway is active here.
Only part of this genome's gene assignments is listed here.

Genes:
* ligA (WCX18_04395): DNA ligase (NAD+) [K01972; EC 6.5.1.2]
* WCX18_03325: ATP-dependent helicase [K03657; EC 5.6.2.4]
* uvrB (WCX18_02930): excinuclease ABC subunit B [K03702]
* WCX18_02555: DEAD/DEAH box helicase [K03723; EC 5.6.2.4]

This pathway is Nucleotide excision repair - Thiomicrolovo zhangzhouensis.
KEGG pathway tzh03420
Class: Genetic Information Processing > Replication and repair

Nucleotide excision repair (NER) is a mechanism to recognize and repair bulky DNA damage caused by compounds, environmental carcinogens, and exposure to UV-light. In humans hereditary defects in the NER pathway are linked to at least three diseases: xeroderma pigmentosum (XP), Cockayne syndrome (CS), and trichothiodystrophy (TTD). The repair of damaged DNA involves at least 30 polypeptides within two different sub-pathways of NER known as transcription-coupled repair (TCR-NER) and global genome repair (GGR-NER). TCR refers to the expedited repair of lesions located in the actively transcribed strand of genes by RNA polymerase II (RNAP II). In GGR-NER the first step of damage recognition involves XPC-hHR23B complex together with XPE complex (in prokaryotes, uvrAB complex). The following steps of GGR-NER and TCR-NER are similar.
